NAD Metabolism in Mesonia phycicola DSM 21425
Subsystem of EMBL GEMs Mesonia phycicola DSM 21425, a genome-scale metabolic model of Mesonia phycicola DSM 21425. It holds 7 reactions and 8 genes.
The model file names no subsystems; reactions are grouped by the subsystem or pathway that their identifiers have in BiGG, VMH, KEGG or MetaCyc, so a group may be only a fragment of its pathway.

1. Nicotinate-mononucleotide adenylyltransferase (NADS2), EC 6.3.5.1
   ATP + Deamino-NAD+ + L-Glutamine + H2O -> AMP + L-Glutamate + H+ + NAD+ + Diphosphate  (cytosol)
   Genes: WP_073149925.1 or WP_073152749.1

2. Nicotinate D-ribonucleotide synthase (ATP) (NICRNS), EC 2.7.1.173
   ATP + Nicotinate D-ribonucleoside -> ADP + H+ + Nicotinate D-ribonucleotide  (cytosol)
   Genes: WP_073149909.1 or WP_073151448.1

3. 5'-nucleotidase (NT5C), EC 3.1.3.5
   H2O + Nicotinate D-ribonucleotide -> Phosphate + Nicotinate D-ribonucleoside  (cytosol)
   Genes: WP_073151448.1 or WP_073153536.1

4. Nicotinamide ribonucleotide phosphohydrolase (NMNHYD), EC 3.1.3.5
   H2O + NMN -> Phosphate + N Ribosylnicotinamide C11H15N2O5  (cytosol)
   Genes: WP_073149909.1 or WP_073151448.1 or WP_073153536.1

5. Purine nucleoside phosphorylase (PNP), EC 2.4.2.1
   Phosphate + N Ribosylnicotinamide C11H15N2O5 <-> H+ + Nicotinamide + Alpha-D-Ribose 1-phosphate  (cytosol)
   Genes: WP_073148132.1 or WP_073148860.1

6. NMN synthetase (NMNS), EC 2.4.2.12
   H+ + Nicotinamide + 5-Phospho-alpha-D-ribose 1-diphosphate -> NMN + Diphosphate  (cytosol)
   Genes: WP_073148191.1

7. Nucleotide phosphatase (NP1), EC 2.4.2.1
   H+ + Nicotinate + Alpha-D-Ribose 1-phosphate -> Phosphate + Nicotinate D-ribonucleoside  (cytosol)
   Genes: WP_073148860.1